KANK2: predicted functional interactions
Reactome functional interaction network. Organism: Homo sapiens.

- KANK2 has a predicted functional interaction (classifier score) with ZBTB42 (0.91).